# Citrate cycle (TCA cycle) - Raineyella fluvialis
KEGG pathway rain00020
Organism: Raineyella fluvialis (Prokaryotes > Bacteria > Actinomycetota > Raineyella)
Derived from the reference map by orthology, which does not show that the pathway is active here.
Class: Metabolism > Carbohydrate metabolism

The citrate cycle (TCA cycle, Krebs cycle) is an important aerobic pathway for the final steps of the oxidation of carbohydrates and fatty acids. The cycle starts with acetyl-CoA, the activated form of acetate, derived from glycolysis and pyruvate oxidation for carbohydrates and from beta oxidation of fatty acids. The two-carbon acetyl group in acetyl-CoA is transferred to the four-carbon compound of oxaloacetate to form the six-carbon compound of citrate. In a series of reactions two carbons in citrate are oxidized to CO2 and the reaction pathway supplies NADH for use in the oxidative phosphorylation and other metabolic processes. The pathway also supplies important precursor metabolites including 2-oxoglutarate. At the end of the cycle the remaining four-carbon part is transformed back to oxaloacetate. According to the genome sequence data, many organisms seem to lack genes for the full cycle, but contain genes for specific segments.

[Citrate cycle, second carbon oxidation, 2-oxoglutarate => oxaloacetate (module M00011, complete in this genome)]
(1) 2-Oxoglutarate + Enzyme N6-(lipoyl)lysine => [Dihydrolipoyllysine-residue succinyltransferase] S-succinyldihydrolipoyllysine. Reaction R00621 then R03316 or R01700. No gene is listed for this step.
(2) [Dihydrolipoyllysine-residue succinyltransferase] S-succinyldihydrolipoyllysine <=> Succinyl-CoA + Enzyme N6-(dihydrolipoyl)lysine. Reaction R02570. No gene is listed for this step.
(3) Enzyme N6-(dihydrolipoyl)lysine <=> Enzyme N6-(lipoyl)lysine. Enzyme N6-(dihydrolipoyl)lysine + NAD+ <=> Enzyme N6-(lipoyl)lysine + NADH + H+ (R07618, EC 1.8.1.4). Catalysed by dihydrolipoyl dehydrogenase: lpdA (Rai3103_14430).
* Alternative to steps 1-2: 2-Oxoglutarate <=> Succinyl-CoA. 2 Reduced ferredoxin + Succinyl-CoA + CO2 + 2 H+ <=> 2 Oxidized ferredoxin + 2-Oxoglutarate + CoA (R01197, EC 1.2.7.11, 1.2.7.3). Catalysed by 2-oxoglutarate/2-oxoacid ferredoxin oxidoreductase subunit alpha: Rai3103_02830; 2-oxoglutarate/2-oxoacid ferredoxin oxidoreductase subunit beta: Rai3103_02835.
(4) Succinyl-CoA <=> Succinate. ATP + Succinate + CoA <=> ADP + Orthophosphate + Succinyl-CoA (R00405, EC 6.2.1.5). Catalysed by succinyl-CoA synthetase alpha subunit: sucD (Rai3103_01215); succinyl-CoA synthetase beta subunit: sucC (Rai3103_01220). Alternatively: Succinyl-CoA + Acetate <=> Acetyl-CoA + Succinate (R10343, EC 2.8.3.18). Catalysed by succinyl-CoA:acetate CoA-transferase: Rai3103_08295.
(5) Succinate <=> Fumarate. Quinone + Succinate <=> Hydroquinone + Fumarate (R02164, EC 1.3.5.1). Catalysed by succinate dehydrogenase flavoprotein subunit: sdhA (Rai3103_16205); succinate dehydrogenase iron-sulfur subunit: Rai3103_16200; succinate dehydrogenase cytochrome b subunit: Rai3103_16210.
(6) Fumarate <=> (S)-Malate. (S)-Malate <=> Fumarate + H2O (R01082, EC 4.2.1.2). Catalysed by fumarate hydratase, class I: Rai3103_05995; fumarate hydratase, class II: Rai3103_06375.
(7) (S)-Malate => Oxaloacetate. (S)-Malate + NAD+ <=> Oxaloacetate + NADH + H+ (R00342, EC 1.1.1.37). Catalysed by malate dehydrogenase: Rai3103_01175. Alternatively: (S)-Malate + Quinone <=> Oxaloacetate + Hydroquinone (R00361, EC 1.1.5.4). Catalysed by malate dehydrogenase (quinone): mqo (Rai3103_16120).

[Further reactions]
* Acetyl-CoA + Oxaloacetate <=> Citrate. Citrate + CoA <=> Acetyl-CoA + H2O + Oxaloacetate (R00351, EC 2.3.3.1). Catalysed by citrate synthase: Rai3103_03815.
* Pyruvate <=> Acetyl-CoA. 2 Reduced ferredoxin + Acetyl-CoA + CO2 + 2 H+ <=> 2 Oxidized ferredoxin + Pyruvate + CoA (R01196, EC 1.2.7.1, 1.2.7.11). Catalysed by 2-oxoglutarate/2-oxoacid ferredoxin oxidoreductase subunit alpha: Rai3103_02830; 2-oxoglutarate/2-oxoacid ferredoxin oxidoreductase subunit beta: Rai3103_02835; pyruvate-ferredoxin/flavodoxin oxidoreductase: nifJ (Rai3103_06875).
* Oxaloacetate => Phosphoenolpyruvate. GTP + Oxaloacetate <=> GDP + Phosphoenolpyruvate + CO2 (R00431, EC 4.1.1.32). Catalysed by phosphoenolpyruvate carboxykinase (GTP): Rai3103_03695.
* Oxaloacetate => Phosphoenolpyruvate. ITP + Oxaloacetate <=> IDP + Phosphoenolpyruvate + CO2 (R00726, EC 4.1.1.32). Catalysed by phosphoenolpyruvate carboxykinase (GTP): Rai3103_03695.
* Pyruvate => Oxaloacetate. ATP + Pyruvate + HCO3- <=> ADP + Orthophosphate + Oxaloacetate (R00344, EC 6.4.1.1). Catalysed by pyruvate carboxylase: Rai3103_10360.

[Compounds on the reference map, across all species]
Pyruvate; Acetyl-CoA; 2-Oxoglutarate; Oxaloacetate; Succinate; Thiamin diphosphate; Phosphoenolpyruvate; Succinyl-CoA; Fumarate; (S)-Malate; Citrate; Isocitrate; cis-Aconitate; 2-(alpha-Hydroxyethyl)thiamine diphosphate; Oxalosuccinate; 3-Carboxy-1-hydroxypropyl-ThPP; Enzyme N6-(lipoyl)lysine; Enzyme N6-(dihydrolipoyl)lysine; [Dihydrolipoyllysine-residue succinyltransferase] S-succinyldihydrolipoyllysine; [Dihydrolipoyllysine-residue acetyltransferase] S-acetyldihydrolipoyllysine

[Modules complete in this genome]
* Citrate cycle, second carbon oxidation, 2-oxoglutarate => oxaloacetate (M00011)
* Gluconeogenesis, oxaloacetate => fructose-6P (M00003)
* Pyruvate oxidation, pyruvate => acetyl-CoA (M00307)

[Related pathways]
* Glycolysis / Gluconeogenesis; Ascorbate and aldarate metabolism; Fatty acid biosynthesis; Fatty acid degradation; Oxidative phosphorylation; Arginine biosynthesis; Alanine, aspartate and glutamate metabolism; Valine, leucine and isoleucine degradation; Tyrosine metabolism; D-Amino acid metabolism; Glyoxylate and dicarboxylate metabolism
